Organism: Macellibacteroides fermentans. Proteins placed by automatic annotation (unreviewed entries).

Other members. Genes: SAMN05660349_01563 (A0A1T5BYB4), F5613_000286 (A0A8E1ZX27)

Pathway: UDP-alpha-D-xylose biosynthesis (nucleotide-sugar biosynthesis) in Macellibacteroides fermentans.
